Pathway: Insulin secretion - Mesocricetus auratus (golden hamster)
KEGG pathway maua04911
Organism: Mesocricetus auratus (golden hamster) (Eukaryotes > Animals > Mammals > Rodents)
Projected from a reference pathway through KEGG orthologs, so not all of it need apply to this organism.
Class: Organismal Systems > Endocrine system

Interactions and regulation (reference wiring, genes placed by orthology):
- ATP inhibits Trpm4 and Abcc8.
- Calcium cation activates Camk2g group (Camk2g, Camk2d, Camk2b, Camk2a).
- Gcg activates Glp1r.
- Glp1r activates Gnas/101834284 [GNAS].
- Gnas/101834284 [GNAS] activates Adcy1 group (Adcy1, Adcy2, Adcy3, Adcy4, Adcy5, Adcy6, Adcy7, Adcy8, Adcy9).
- Adcy1 group activates 3',5'-Cyclic AMP.
- 3',5'-Cyclic AMP activates Prkaca/Prkacb and Rapgef4.
- Prkaca/Prkacb activates Creb1 group (Creb1, Atf2, Atf4, Creb3l3, Creb3l4, Creb3, Creb3l1, Creb3l2, Creb5, Atf6b), Cacna1c group (Cacna1c, Cacna1d, Cacna1f, Cacna1s), Pdx1 and Itpr3.
- Prkaca/Prkacb inhibits Abcc8.
- Pdx1 induces expression of Ins.
- Creb1 group induces expression of Ins.
- Rapgef4 activates the complex of Rims2 + Pclo/121136140 [PCLO]/121138335 [PCLO] and Ryr2.
- Rapgef4 inhibits Abcc8.
- The complex of Rims2 + Pclo/121136140 [PCLO]/121138335 [PCLO] activates Rab3a.
- Gip activates Gpr119.
- Gpr119 activates Gnas/101834284 [GNAS].
- Adcyap1 activates Adcyap1r1.
- Adcyap1r1 activates Gnas/101834284 [GNAS] and Gnaq/Gna11.
- Gnaq/Gna11 activates Plcb1 group (Plcb1, Plcb3, Plcb4, Plcb2).
- Plcb1 group activates D-myo-Inositol 1,4,5-trisphosphate and Diacylglycerol.
- D-myo-Inositol 1,4,5-trisphosphate activates Itpr3.
- Diacylglycerol activates Prkca/Prkcb/Prkcg.
- Cck activates Cckar.
- Cckar activates Gnaq/Gna11.
- Acetylcholine activates Chrm3.
- Chrm3 activates Gnaq/Gna11.
- Fatty acid activates Ffar1.
- Ffar1 activates Gnaq/Gna11.

Genes:
- Fxyd2 (106021095): sodium/potassium-transporting ATPase subunit gamma isoform X1 [K01538]
- Atp1a1 (101828029): sodium/potassium-transporting ATPase subunit alpha-1 [K01539; EC 7.2.2.13]
- Atp1a3 (101828152): LOW QUALITY PROTEIN: sodium/potassium-transporting ATPase subunit alpha-3 [K01539; EC 7.2.2.13]
- Atp1a2 (101844313): LOW QUALITY PROTEIN: sodium/potassium-transporting ATPase subunit alpha-2 [K01539; EC 7.2.2.13]
- 101844581: sodium/potassium-transporting ATPase subunit alpha-4 isoform X1 [K01539; EC 7.2.2.13]
- Atp1b1 (101828802): sodium/potassium-transporting ATPase subunit beta-1 [K01540]
- Atp1b2 (101833660): sodium/potassium-transporting ATPase subunit beta-2 [K01540]
- Atp1b3 (101836917): sodium/potassium-transporting ATPase subunit beta-3 isoform X1 [K01540]
- Atp1b4 (101844422): protein ATP1B4 [K01540]
- Prkca (101837515): protein kinase C alpha type isoform X1 [K02677; EC 2.7.11.13]
- Chrm3 (101827236): muscarinic acetylcholine receptor M3 [K04131]
- Cckar (101841605): cholecystokinin receptor type A [K04194]
- Ffar1 (101834763): free fatty acid receptor 1 [K04325]
- Prkaca (101840885): cAMP-dependent protein kinase catalytic subunit alpha isoform X1 [K04345; EC 2.7.11.11]
- Prkacb (101841299): cAMP-dependent protein kinase catalytic subunit beta isoform X1 [K04345; EC 2.7.11.11]
- Rapgef4 (101839349): rap guanine nucleotide exchange factor 4 isoform X4 [K04351]
- Atf4 (101834246): cyclic AMP-dependent transcription factor ATF-4 [K04374]
- Atf2 (101836768): cyclic AMP-dependent transcription factor ATF-2 isoform X1 [K04450]
- Camk2g (101830635): calcium/calmodulin-dependent protein kinase type II subunit gamma isoform X5 [K04515; EC 2.7.11.17]
- Camk2d (101833285): calcium/calmodulin-dependent protein kinase type II subunit delta isoform X1 [K04515; EC 2.7.11.17]
- Camk2b (101833722): calcium/calmodulin-dependent protein kinase type II subunit beta isoform X13 [K04515; EC 2.7.11.17]
- Camk2a (101841273): calcium/calmodulin-dependent protein kinase type II subunit alpha isoform X1 [K04515; EC 2.7.11.17]
- Ins (101823595): insulin [K04526]
- Stx1a (101839850): syntaxin-1A [K04560]
- Glp1r (101827751): glucagon-like peptide 1 receptor [K04581]
- Adcyap1r1 (101835337): pituitary adenylate cyclase-activating polypeptide type I receptor isoform X1 [K04587]
- 101834284: neuroendocrine secretory protein 55 [K04632]
- Gnas (101834728): guanine nucleotide-binding protein G(s) subunit alpha [K04632]
- Gnaq (101825355): guanine nucleotide-binding protein G(q) subunit alpha [K04634]
- Gna11 (101839416): guanine nucleotide-binding protein subunit alpha-11 [K04635]
- Cacna1c (101834428): voltage-dependent L-type calcium channel subunit alpha-1C isoform X23 [K04850]
- Cacna1d (101825756): voltage-dependent L-type calcium channel subunit alpha-1D [K04851]
- Cacna1f (101830198): voltage-dependent L-type calcium channel subunit alpha-1F [K04853]
- Cacna1s (101835763): voltage-dependent L-type calcium channel subunit alpha-1S isoform X1 [K04857]
- Kcnma1 (101843799): calcium-activated potassium channel subunit alpha-1 isoform X13 [K04936]
- Kcnmb1 (101829884): potassium large conductance calcium-activated channel subfamily M beta member 1 [K04937]
- Kcnmb2 (101844187): potassium large conductance calcium-activated channel subfamily M beta member 2 [K04938]
- Kcnmb3 (101844904): potassium large conductance calcium-activated channel subfamily M beta member 3 [K04939]
- Kcnmb4 (101841647): potassium large conductance calcium-activated channel subfamily M beta member 4 [K04941]
- Kcnn1 (101828515): potassium intermediate/small conductance calcium-activated channel subfamily N member 1 [K04942]
- Kcnn2 (101835309): small conductance calcium-activated potassium channel protein 2 isoform X2 [K04943]
- Kcnn3 (101841744): potassium intermediate/small conductance calcium-activated channel subfamily N member 3 [K04944]
- Kcnn4 (101842310): potassium intermediate/small conductance calcium-activated channel subfamily N member 4 [K04945]
- Itpr3 (101838704): inositol 1,4,5-trisphosphate receptor type 3 isoform X1 [K04960]
- Ryr2 (101841801): ryanodine receptor 2 isoform X1 [K04962]
- Trpm4 (101823955): transient receptor potential cation channel subfamily M member 4 [K04979]
- Kcnj11 (101835635): potassium inwardly-rectifying channel subfamily J member 11 [K05004]
- Abcc8 (101835030): ATP-binding cassette sub-family C member 8 isoform X1 [K05032]
- Cck (101844223): cholecystokinin precursor [K05226]
- Gip (101827768): gastric inhibitory polypeptide [K05258]
- Gcg (106021062): pro-glucagon isoform X1 [K05259]
- Adcyap1 (101837445): pituitary adenylate cyclase-activating polypeptide isoform X1 [K05262]
- Plcb1 (101830949): 1-phosphatidylinositol 4,5-bisphosphate phosphodiesterase beta-1 isoform X1 [K05858; EC 3.1.4.11]
- Plcb3 (101834401): 1-phosphatidylinositol 4,5-bisphosphate phosphodiesterase beta-3 isoform X1 [K05858; EC 3.1.4.11]
- Plcb4 (101834708): 1-phosphatidylinositol 4,5-bisphosphate phosphodiesterase beta-4 isoform X1 [K05858; EC 3.1.4.11]
- Plcb2 (101842030): 1-phosphatidylinositol 4,5-bisphosphate phosphodiesterase beta-2 isoform X1 [K05858; EC 3.1.4.11]
- Creb1 (101838929): cyclic AMP-responsive element-binding protein 1 [K05870]
- Slc2a1 (101823763): solute carrier family 2, facilitated glucose transporter member 1 [K07299]
- Slc2a2 (101827043): solute carrier family 2, facilitated glucose transporter member 2 isoform X1 [K07593]
- Pdx1 (101841656): pancreas/duodenum homeobox protein 1 [K07594]
- Rab3a (101829576): LOW QUALITY PROTEIN: ras-related protein Rab-3A [K07882]
- Adcy1 (101822607): adenylate cyclase type 1 [K08041; EC 4.6.1.1]
- Adcy2 (101836580): adenylate cyclase type 2 isoform X2 [K08042; EC 4.6.1.1]
- Adcy3 (101844476): LOW QUALITY PROTEIN: adenylate cyclase type 3 [K08043; EC 4.6.1.1]
- Adcy4 (101841504): adenylate cyclase type 4 [K08044; EC 4.6.1.1]
- Adcy5 (101827234): adenylate cyclase type 5 [K08045; EC 4.6.1.1]
- Adcy6 (101835563): LOW QUALITY PROTEIN: adenylate cyclase type 6 [K08046; EC 4.6.1.1]
- Adcy7 (101839314): adenylate cyclase type 7 isoform X2 [K08047; EC 4.6.1.1]
- Adcy8 (101827170): adenylate cyclase type 8 isoform X1 [K08048; EC 4.6.1.1]
- Adcy9 (101842546): adenylate cyclase type 9 isoform X2 [K08049; EC 4.6.1.1]
- Gpr119 (101831592): glucose-dependent insulinotropic receptor [K08424]
- Creb5 (101844837): cyclic AMP-responsive element-binding protein 5 isoform X2 [K09047]
- Creb3l3 (101823321): cyclic AMP-responsive element-binding protein 3-like protein 3 isoform X2 [K09048]
- Creb3l4 (101826865): cyclic AMP-responsive element-binding protein 3-like protein 4 isoform X1 [K09048]
- Creb3 (101834652): cyclic AMP-responsive element-binding protein 3 isoform X1 [K09048]
- Creb3l1 (101837749): cyclic AMP-responsive element-binding protein 3-like protein 1 [K09048]
- Creb3l2 (101844692): cyclic AMP-responsive element-binding protein 3-like protein 2 isoform X2 [K09048]
- Atf6b (101831726): cyclic AMP-dependent transcription factor ATF-6 beta isoform X1 [K09049]
- Gck (101839629): hexokinase-4 isoform X1 [K12407; EC 2.7.1.2]
- Vamp2 (101840165): vesicle-associated membrane protein 2 [K13504]
- Rims2 (101839381): regulating synaptic membrane exocytosis protein 2 isoform X1 [K15297]
- Pclo (101830270): LOW QUALITY PROTEIN: protein piccolo [K16882]
- 121136140: LOW QUALITY PROTEIN: protein piccolo-like [K16882]
- 121138335: LOW QUALITY PROTEIN: protein piccolo-like [K16882]
- Snap25 (101836273): synaptosomal-associated protein 25 isoform X1 [K18211]
- Prkcb (101824743): protein kinase C beta type isoform X1 [K19662; EC 2.7.11.13]
- Prkcg (101828136): LOW QUALITY PROTEIN: protein kinase C gamma type [K19663; EC 2.7.11.13]
